Pentose phosphate pathway in Neolewinella xylanilytica

Class: Carbohydrate degradation. Proteins placed by automatic annotation (unreviewed entries).

Sub-pathway: D-ribulose 5-phosphate from D-glucose 6-phosphate (oxidative stage)
Step 1 of 3: glucose-6-phosphate dehydrogenase (NADP(+)) (EC 1.1.1.49); glucose-6-phosphate dehydrogenase [NAD(P)(+)] (EC 1.1.1.363). Genes: zwf (CLV84_0590, A0A2S6I829)
  D-glucose 6-phosphate + NADP(+) = 6-phospho-D-glucono-1,5-lactone + NADPH + H(+) [RHEA:15841]
Step 2 of 3: 6-phosphogluconolactonase (EC 3.1.1.31). Genes: pgl (CLV84_0115, A0A2S6I6S4)
  6-phospho-D-glucono-1,5-lactone + H2O = 6-phospho-D-gluconate + H(+) [RHEA:12556]
Step 3 of 3: phosphogluconate dehydrogenase (NADP(+)-dependent, decarboxylating) (EC 1.1.1.44). Genes: CLV84_0592 (A0A2S6I820)
  6-phospho-D-gluconate + NADP(+) = D-ribulose 5-phosphate + CO2 + NADPH [RHEA:10116]
